A KEGG organism pathway
Organism: Salarchaeum sp. JOR-1 (Prokaryotes > Archaea > Methanobacteriota > Salarchaeum)
The steps and any description are KEGG's general ones. This genome's genes are matched to them by orthology.

Reactions:
trans,trans-Farnesyl diphosphate => Presqualene diphosphate. 2 trans,trans-Farnesyl diphosphate <=> Diphosphate + Presqualene diphosphate (R00702, EC 2.5.1.21). Catalysed by farnesyl-diphosphate farnesyltransferase: FQU85_01560.
Presqualene diphosphate => Squalene. Presqualene diphosphate + NADPH + H+ <=> Diphosphate + Squalene + NADP+ (R02872, EC 2.5.1.21). Catalysed by farnesyl-diphosphate farnesyltransferase: FQU85_01560.

This pathway is Steroid biosynthesis - Salarchaeum sp. JOR-1.
KEGG pathway salr00100
Class: Metabolism > Lipid metabolism
